Pathway: Base excision repair - Mycoplasma haemofelis Langford 1
KEGG pathway mha03410
Organism: Mycoplasma haemofelis Langford 1 (Prokaryotes > Bacteria > Mycoplasmatota > Mycoplasma)
Derived from the reference map by orthology, which does not show that the pathway is active here.
Only part of this genome's gene assignments is listed here.
Class: Genetic Information Processing > Replication and repair

Base excision repair (BER) is the predominant DNA damage repair pathway for the processing of small base lesions, derived from oxidation and alkylation damages. BER is normally defined as DNA repair initiated by lesion-specific DNA glycosylases and completed by either of the two sub-pathways: short-patch BER where only one nucleotide is replaced and long-patch BER where 2-13 nucleotides are replaced. Each sub-pathway of BER relies on the formation of protein complexes that assemble at the site of the DNA lesion and facilitate repair in a coordinated fashion. This process of complex formation appears to provide an increase in specificity and efficiency to the BER pathway, thereby facilitating the maintenance of genome integrity by preventing the accumulation of highly toxic repair intermediates.

Genes
* nfo (HF1_02340): deoxyribonuclease IV [K01151; EC 3.1.21.2]
* ligA (HF1_00820): DNA ligase (NAD+) [K01972; EC 6.5.1.2]
